# DNA damage response > base excision repair (BER) > DNA phosphatase (ZDP)

Organism: Oryza sativa Japonica Group
Source: MapMan bin assignment (MapMan store resource 541)

Genes assigned to this bin (1):
- LOC4327876 (polynucleotide 3'-phosphatase ZDP)

Identifier: 14.5.6
Parent bin: DNA damage response > base excision repair (BER)
